IMP biosynthesis via de novo pathway in Nonomuraea rhodomycinica

Class: Purine metabolism. Proteins placed by automatic annotation (unreviewed entries).

Sub-pathway: IMP from 5-formamido-1-(5-phospho-D-ribosyl)imidazole-4-carboxamide
Step 1 of 1: IMP cyclohydrolase (EC 3.5.4.10); phosphoribosylaminoimidazolecarboxamide formyltransferase (EC 2.1.2.3). Genes: purH (HT134_11855, A0A7Y6IM61)
  IMP + H2O = 5-formamido-1-(5-phospho-D-ribosyl)imidazole-4-carboxamide [RHEA:18445]
  (6R)-10-formyltetrahydrofolate + 5-amino-1-(5-phospho-beta-D-ribosyl)imidazole-4-carboxamide = 5-formamido-1-(5-phospho-D-ribosyl)imidazole-4-carboxamide + (6S)-5,6,7,8-tetrahydrofolate [RHEA:22192]

Sub-pathway: N(1)-(5-phospho-D-ribosyl)glycinamide from 5-phospho-alpha-D-ribose 1-diphosphate
Step 1 of 2: amidophosphoribosyltransferase (EC 2.4.2.14). Genes: purF (HT134_28045, A0A7Y6IT59)
  5-phospho-beta-D-ribosylamine + L-glutamate + diphosphate = 5-phospho-alpha-D-ribose 1-diphosphate + L-glutamine + H2O [RHEA:14905]
Step 2 of 2: phosphoribosylamine--glycine ligase (EC 6.3.4.13). Genes: purD (HT134_39905, A0A7Y6IXM1)
  5-phospho-beta-D-ribosylamine + glycine + ATP = N(1)-(5-phospho-beta-D-ribosyl)glycinamide + ADP + phosphate + H(+) [RHEA:17453]

Sub-pathway: N(2)-formyl-N(1)-(5-phospho-D-ribosyl)glycinamide from N(1)-(5-phospho-D-ribosyl)glycinamide (10-formyl THF route)
Step 1 of 1: phosphoribosylglycinamide formyltransferase 1 (EC 2.1.2.2). Genes: purN (HT134_11850, A0A7Y6IMP9)
  N(1)-(5-phospho-beta-D-ribosyl)glycinamide + (6R)-10-formyltetrahydrofolate = N(2)-formyl-N(1)-(5-phospho-beta-D-ribosyl)glycinamide + (6S)-5,6,7,8-tetrahydrofolate + H(+) [RHEA:15053]

Sub-pathway: 5-amino-1-(5-phospho-D-ribosyl)imidazole from N(2)-formyl-N(1)-(5-phospho-D-ribosyl)glycinamide
Step 1 of 2: phosphoribosylformylglycinamidine synthase (EC 6.3.5.3). Genes: purL (HT134_28105, A0A7Y6ITJ3), purS (HT134_28120, A0A7Y6ITS0)
  N(2)-formyl-N(1)-(5-phospho-beta-D-ribosyl)glycinamide + L-glutamine + ATP + H2O = 2-formamido-N(1)-(5-O-phospho-beta-D-ribosyl)acetamidine + L-glutamate + ADP + phosphate + H(+) [RHEA:17129]
Step 1 of 2: phosphoribosylformylglycinamidine synthase (EC 6.3.5.3); glutaminase (EC 3.5.1.2). Genes: purQ (HT134_28110, A0A7Y6IT80)
  N(2)-formyl-N(1)-(5-phospho-beta-D-ribosyl)glycinamide + L-glutamine + ATP + H2O = 2-formamido-N(1)-(5-O-phospho-beta-D-ribosyl)acetamidine + L-glutamate + ADP + phosphate + H(+) [RHEA:17129]
  L-glutamine + H2O = L-glutamate + NH4(+) [RHEA:15889]
Step 2 of 2: phosphoribosylformylglycinamidine cyclo-ligase (EC 6.3.3.1). Genes: purM (HT134_28040, A0A7Y6ITR2)
  2-formamido-N(1)-(5-O-phospho-beta-D-ribosyl)acetamidine + ATP = 5-amino-1-(5-phospho-beta-D-ribosyl)imidazole + ADP + phosphate + H(+) [RHEA:23032]

Sub-pathway: 5-amino-1-(5-phospho-D-ribosyl)imidazole-4-carboxylate from 5-amino-1-(5-phospho-D-ribosyl)imidazole (N5-CAIR route)
Step 1 of 2: 5-(carboxyamino)imidazole ribonucleotide synthase (EC 6.3.4.18). Genes: purK (HT134_12830, A0A7Y6INI1)
  5-amino-1-(5-phospho-beta-D-ribosyl)imidazole + hydrogencarbonate + ATP = 5-carboxyamino-1-(5-phospho-D-ribosyl)imidazole + ADP + phosphate + 2 H(+) [RHEA:19317]
Step 2 of 2: 5-(carboxyamino)imidazole ribonucleotide mutase (EC 5.4.99.18). Genes: purE (HT134_12835, A0A7Y6IQ40)
  5-carboxyamino-1-(5-phospho-D-ribosyl)imidazole + H(+) = 5-amino-1-(5-phospho-D-ribosyl)imidazole-4-carboxylate [RHEA:13193]

Sub-pathway: 5-amino-1-(5-phospho-D-ribosyl)imidazole-4-carboxamide from 5-amino-1-(5-phospho-D-ribosyl)imidazole-4-carboxylate
Step 1 of 2: phosphoribosylaminoimidazolesuccinocarboxamide synthase (EC 6.3.2.6). Genes: purC (HT134_39910, A0A7Y6IYL4)
  5-amino-1-(5-phospho-D-ribosyl)imidazole-4-carboxylate + L-aspartate + ATP = (2S)-2-[5-amino-1-(5-phospho-beta-D-ribosyl)imidazole-4-carboxamido]succinate + ADP + phosphate + 2 H(+) [RHEA:22628]
Step 2 of 2: adenylosuccinate lyase (EC 4.3.2.2). Genes: HT134_00335 (A0A7Y6M9H2)
  N(6)-(1,2-dicarboxyethyl)-AMP = fumarate + AMP [RHEA:16853]
  (2S)-2-[5-amino-1-(5-phospho-beta-D-ribosyl)imidazole-4-carboxamido]succinate = 5-amino-1-(5-phospho-beta-D-ribosyl)imidazole-4-carboxamide + fumarate [RHEA:23920]

Sub-pathway: formate from 10-formyl-5,6,7,8-tetrahydrofolate
Step 1 of 1: formyltetrahydrofolate deformylase (EC 3.5.1.10). Genes: purU (HT134_30030, A0A7Y6IUY3), purU (HT134_21260, A0A7Y6MBS7)
  (6R)-10-formyltetrahydrofolate + H2O = (6S)-5,6,7,8-tetrahydrofolate + formate + H(+) [RHEA:19833]
